Organism: Homo sapiens
Evidence: text mining, prediction, high-throughput screens or automatic expansion of pathway diagrams; not curated as such by hand

Text-mined or predicted regulation:
- E2F1 (Transcription factor E2F1) induces transcription of [this gene product] [TFactS, DoRothEA confidence D; PMID 19657746]
- Transcription factors without a cited paper, each regulates transcription of [this gene product]: BACH1 [HOCOMOCO, ReMap, DoRothEA confidence C]; BACH2, ZNF318 [ReMap, DoRothEA confidence D]; CEBPA, EGR1, ETS1, FOXA1, GATA2, HNF4A, STAT1 [PAZAR, DoRothEA confidence D]; FOXP1 [ARACNe-GTEx, PAZAR, DoRothEA confidence D]

Target: GABARAPL1
Identifier: Q9H0R8
Protein name: Gamma-aminobutyric acid receptor-associated protein-like 1